Benzoate degradation in Schistosoma mansoni
Subsystem of Path2Models BMID000000140991, a genome-scale metabolic model of Schistosoma mansoni. It holds 1 reaction.
The model assigns no subsystems; reactions are grouped by the KEGG pathway of their KEGG reaction, so a group may be only a fragment of its pathway. Arrows are two-way because the pipeline did not curate directions.

reaction | equation | compartment | EC | gene rule | PMID
MNXR353_i: acetaldehyde:NAD+ oxidoreductase (CoA-acetylating) | H(+) + NADH(2-) + acetyl-CoA(4-) <=> CoA + acetaldehyde + NAD(+) | intracellular | 1.2.1.10 | - | -